Organism: Aspergillus phoenicis ATCC 13157. Proteins placed by automatic annotation (unreviewed entries).

Sub-pathway: 2-oxobutanoate from L-threonine
Step 1 of 1: threonine ammonia-lyase (EC 4.3.1.19). Genes: M752DRAFT_228352 (A0A370PYK2)
  L-threonine = 2-oxobutanoate + NH4(+) [RHEA:22108]

Sub-pathway: L-isoleucine from 2-oxobutanoate
Step 1 of 4: acetolactate synthase (EC 2.2.1.6). Genes: M752DRAFT_286284 (A0A370P930), M752DRAFT_274868 (A0A370PQU4)
  2 pyruvate + H(+) = (2S)-2-acetolactate + CO2 [RHEA:25249]
Step 2 of 4: ketol-acid reductoisomerase (NADP(+)) (EC 1.1.1.86); ketol-acid reductoisomerase [NAD(P)(+)] (EC 1.1.1.383). Genes: M752DRAFT_252730 (A0A370PGX6)
  (2R)-2,3-dihydroxy-3-methylbutanoate + NADP(+) = (2S)-2-acetolactate + NADPH + H(+) [RHEA:22068]
  (2R,3R)-2,3-dihydroxy-3-methylpentanoate + NADP(+) = (S)-2-ethyl-2-hydroxy-3-oxobutanoate + NADPH + H(+) [RHEA:13493]
Step 3 of 4: dihydroxy-acid dehydratase (EC 4.2.1.9). Genes: M752DRAFT_220738 (A0A370PAB0), M752DRAFT_275942 (A0A370PKW2)
  (2R)-2,3-dihydroxy-3-methylbutanoate = 3-methyl-2-oxobutanoate + H2O [RHEA:24809]
  (2R,3R)-2,3-dihydroxy-3-methylpentanoate = (S)-3-methyl-2-oxopentanoate + H2O [RHEA:27694]
Step 3 of 4: dihydroxy-acid dehydratase (EC 4.2.1.9). Genes: M752DRAFT_236871 (A0A370PF35), M752DRAFT_251015 (A0A370PLA9)
  (2R,3R)-2,3-dihydroxy-3-methylpentanoate = (S)-3-methyl-2-oxopentanoate + H2O [RHEA:27694]
  (2R)-2,3-dihydroxy-3-methylbutanoate = 3-methyl-2-oxobutanoate + H2O [RHEA:24809]

Not placed at a step:
Other members. Genes: M752DRAFT_332578 (A0A370PYS1)

Pathway: L-isoleucine biosynthesis (amino-acid biosynthesis) in Aspergillus phoenicis ATCC 13157.
